farnesene biosynthesis

Organism: Musa acuminata
Source: BananaCyc enzyme list, placed on PMN pathways by enzyme name (computationally predicted pathway/genome database)

Steps:
1. (2E,6E)-farnesyl diphosphate => (E,E)-α-farnesene + diphosphate (EC 4.2.3.46; RXN-8574)
   enzyme: (E,E)-alpha-farnesene synthase, encoded by MA02_G04740, MA02_G04750, MA09_G21540
2. (2E,6E)-farnesyl diphosphate => (E)-β-farnesene + diphosphate (EC 4.2.3.47; RXN-8422)
   no enzyme is linked to this step in the database
3. (2E,6E)-farnesyl diphosphate => (Z,E)-α-farnesene + diphosphate (EC 4.2.3; RXN-8931)
   no enzyme is linked to this step in the database
   follows step 1

Genes (3): MA02_G04740, MA02_G04750, MA09_G21540

Identifier: PWY-5725
Pathway class: Generation of Precursor Metabolites and Energy; Sesquiterpenoid Biosynthesis
Linked pathways: (2E,6E)-farnesyl diphosphate -> trans, trans-farnesyl diphosphate biosynthesis
Evidence in the reference record: experimental
References: PMID 15918888

Summary (from the reference record of this pathway):
Farnesenes are a group of closely related sesquiterpenoids and occur as α- and β- isomers. The α-farnesene can exist in four isomeric forms, (E,E)-α-farnesene, (E,Z), (Z,Z), and (Z,E)-α-farnesene, of these, the most abundant one is (E,E)-alpha;-farnesene. (E,E)-α-farnesene is produced by a number of plant tissues in response to herbivory, wounding, pathogen and general defense [PMID 15896363] and it is emitted as an attractant in codling moth and is a sex pheromone in mice [PMID 1798765]. There is also evidence for differential levels of α-farnesene emissions from the flowers of various ecotypes of Arabidopsis, but it is unclear whether this is the E,E or E,Z form of the compound [PMID 15918888]. (E)-β-farnesene is regarded as an alarm pheromone of aphids and wild potato (S. barthaultii) releases this compound from its trichomes as a defense against aphids. This compound can also be detected in the set of volatiles emitted from Arabidopsis flowers [PMID 15918888]. Biosynthesis of (E,E)-α-farnesene has been extensively studied in apples as they result in a serious physiological condition called scald, affecting the commercial aspects of fruit storage and saleability [PMID 14740213]. Accumulation of (E,E)-α-farnesene is in the the epidermal and hypodermal cell layers of fruits, and high levels are reported in the epicuticular coating of scald-susceptible apples during the first weeks of storage [PMID 14740213]. Farnesenes are synthesized via the mevalonate pathway I through trans, trans-farnesyl diphosphate biosynthesis and the final rate limiting enzyme (farnesene synthase) converts (2E,6E)-farnesyl diphosphate into farnesene.
